A KEGG organism pathway
Organism: Paenibacillus larvae (Prokaryotes > Bacteria > Bacilli > Paenibacillus)
Projected from a reference pathway through KEGG orthologs, so not all of it need apply to this organism.

## Reactions
* Dolichyl phosphate D-mannose + [Protein]-L-serine <=> Dolichyl phosphate + G13027 (R07620, EC 2.4.1.109). Catalysed by dolichyl-phosphate-mannose-protein mannosyltransferase: ERIC2_c35460.

This pathway is Other types of O-glycan biosynthesis - Paenibacillus larvae.
KEGG pathway plv00514
Class: Metabolism > Glycan biosynthesis and metabolism

O-linked glycosylation is the attachment of monosaccharides to the hydroxyl groups of amino acids, mostly serine and threonine, and is found in eukaryotes, archaea and bacteria. O-glycans exhibit diverse types of modifications where the innermost monosaccharide is N-acetylgalactosamine (map00512), mannose in mammals (map00515), and others (this map) including N-acetylglucosamine, fucose, glucose, galactose, mannose in yeast and arabinose in plants.
